L-histidine biosynthesis in Laribacter hongkongensis HLHK9

Class: Amino-acid biosynthesis. Proteins placed by automatic annotation (unreviewed entries).

Sub-pathway: L-histidine from 5-phospho-alpha-D-ribose 1-diphosphate
Step 1 of 9: ATP phosphoribosyltransferase (EC 2.4.2.17). Genes: his1 (LHK_00182, C1DAJ7)
  1-(5-phospho-beta-D-ribosyl)-ATP + diphosphate = 5-phospho-alpha-D-ribose 1-diphosphate + ATP [RHEA:18473]
Step 2 of 9: phosphoribosyl-ATP diphosphatase (EC 3.6.1.31). Genes: his2 (LHK_00192, C1DAK7)
  1-(5-phospho-beta-D-ribosyl)-ATP + H2O = 1-(5-phospho-beta-D-ribosyl)-5'-AMP + diphosphate + H(+) [RHEA:22828]
Step 3 of 9: phosphoribosyl-AMP cyclohydrolase (EC 3.5.4.19); phosphoribosyl-ATP diphosphatase (EC 3.6.1.31). Genes: his3 (LHK_00191, C1DAK6)
  1-(5-phospho-beta-D-ribosyl)-5'-AMP + H2O = 1-(5-phospho-beta-D-ribosyl)-5-[(5-phospho-beta-D-ribosylamino)methylideneamino]imidazole-4-carboxamide [RHEA:20049]
  1-(5-phospho-beta-D-ribosyl)-ATP + H2O = 1-(5-phospho-beta-D-ribosyl)-5'-AMP + diphosphate + H(+) [RHEA:22828]
Step 4 of 9: 1-(5-phosphoribosyl)-5-[(5-phosphoribosylamino)methylideneamino]imidazole-4-carboxamide isomerase (EC 5.3.1.16). Genes: his4 (LHK_00188, C1DAK3)
  1-(5-phospho-beta-D-ribosyl)-5-[(5-phospho-beta-D-ribosylamino)methylideneamino]imidazole-4-carboxamide = 5-[(5-phospho-1-deoxy-D-ribulos-1-ylimino)methylamino]-1-(5-phospho-beta-D-ribosyl)imidazole-4-carboxamide [RHEA:15469]
Step 5 of 9: imidazole glycerol-phosphate synthase (EC 4.3.2.10); glutaminase (EC 3.5.1.2). Genes: hisH (LHK_00187, C1DAK2)
  5-[(5-phospho-1-deoxy-D-ribulos-1-ylimino)methylamino]-1-(5-phospho-beta-D-ribosyl)imidazole-4-carboxamide + L-glutamine = D-erythro-1-(imidazol-4-yl)glycerol 3-phosphate + 5-amino-1-(5-phospho-beta-D-ribosyl)imidazole-4-carboxamide + L-glutamate + H(+) [RHEA:24793]
  L-glutamine + H2O = L-glutamate + NH4(+) [RHEA:15889]
Step 7 of 9: histidinol-phosphate transaminase (EC 2.6.1.9). Genes: his8-2 (LHK_01842, C1D8N6), his8-1 (LHK_00185, C1DAK0)
  L-histidinol phosphate + 2-oxoglutarate = 3-(imidazol-4-yl)-2-oxopropyl phosphate + L-glutamate [RHEA:23744]
Step 9 of 9: histidinol dehydrogenase (EC 1.1.1.23). Genes: hisX (LHK_00184, C1DAJ9)
  L-histidinol + 2 NAD(+) + H2O = L-histidine + 2 NADH + 3 H(+) [RHEA:20641]
